Cobalamin transport and metabolism - Planococcus glaciei
KEGG pathway pgq04980
Organism: Planococcus glaciei (Prokaryotes > Bacteria > Bacilli > Planococcus)
Genes are placed on KEGG's reference pathway by orthology. The organism may not use every step.
Class: Organismal Systems > Digestive system

Interactions and regulation (reference wiring, genes placed by orthology):
* Key: -> activation, -| inhibition, => induced expression, =| repressed expression, --- binding, -+- dissociation, ..> indirect effect, -/- lost interaction, ... state change.
* FK545_03375 [MMAB]/FK545_11685 [MMAB] -> Cob(II)alamin (binding/association)
* Cobamide coenzyme --- meaB

Genes:
* FK545_03375: cob(I)yrinic acid a,c-diamide adenosyltransferase [K00798; EC 2.5.1.17]
* FK545_11685: hypothetical protein [K00798; EC 2.5.1.17]
* meaB (FK545_16275): methylmalonyl Co-A mutase-associated GTPase MeaB [K07588; EC 3.6.5.-]
